Organism: Aeromicrobium erythreum AR18, genome GCF_001509405.1 (Actinomycetota); 2 of 6 orthologous groups of one pathway present.

- PckG, Phosphoenolpyruvate carboxykinase, GTP-dependent (COG1274; EC 4.1.1.32): Aeryth_RS15595 (WP_067860572.1, 607 aa)
  oxaloacetate + GTP = phosphoenolpyruvate + GDP + CO2
- SuhB, Archaeal fructose-1,6-bisphosphatase (COG0483; EC 3.1.3.11): Aeryth_RS06420 (WP_083516309.1, 314 aa), Aeryth_RS08270 (WP_067861503.1, 272 aa), Aeryth_RS08525 (WP_067857246.1, 263 aa)
  beta-D-fructose 1,6-bisphosphate + H2O = beta-D-fructose 6-phosphate + phosphate
Not found in this genome: PpsA (COG0574), PckA (COG1866), Fbp (COG0158), FbpC (COG3855)

Pathway or system: Gluconeogenesis.
